One subsystem of EMBL GEMs Paracoccus solventivorans DSM 6637, a genome-scale metabolic model of Paracoccus solventivorans DSM 6637: 26 reactions and 26 genes.
The model file names no subsystems; reactions are grouped by the subsystem or pathway that their identifiers have in BiGG, VMH, KEGG or MetaCyc, so a group may be only a fragment of its pathway.

1. 4-aminobutyrate transaminase, EC 2.6.1.19
   4-Aminobutanoate + 2-Oxoglutarate -> L-Glutamate + Succinic semialdehyde  (cytosol)
   Genes: WP_073065741.1 or WP_073067472.1 or WP_073067692.1

2. N-acetylglutamate synthase, EC 2.3.1.1
   Acetyl-CoA + L-Glutamate -> N-Acetyl-L-glutamate + CoA + H+  (cytosol)
   Genes: WP_073068433.1

3. Acetylglutamate kinase, EC 2.7.2.8
   N-Acetyl-L-glutamate + ATP -> N-Acetyl-L-glutamyl 5-phosphate + ADP  (cytosol)
   Genes: WP_073061908.1

4. N-acetyl-g-glutamyl-phosphate reductase, EC 1.2.1.38
   N-Acetyl-L-glutamate 5-semialdehyde + NADP+ + Phosphate <-> N-Acetyl-L-glutamyl 5-phosphate + H+ + NADPH  (cytosol)
   Genes: WP_073067281.1

5. Acetylornithine transaminase, EC 2.6.1.11
   N2-Acetyl-L-ornithine + 2-Oxoglutarate <-> N-Acetyl-L-glutamate 5-semialdehyde + L-Glutamate  (cytosol)
   Genes: WP_073065741.1

6. Glutamate 5-kinase, EC 2.7.2.11
   ATP + L-Glutamate -> ADP + L-Glutamate 5-phosphate  (cytosol)
   Genes: WP_073060391.1

7. Glutamate-5-semialdehyde dehydrogenase, EC 1.2.1.41
   L-Glutamate 5-phosphate + H+ + NADPH -> L-Glutamate 5-semialdehyde + NADP+ + Phosphate  (cytosol)
   Genes: WP_073063064.1

8. L-glutamate 5-semialdehyde dehydratase (spontaneous)
   L-Glutamate 5-semialdehyde -> 1-Pyrroline-5-carboxylate + H+ + H2O  (cytosol)
   Genes: none (spontaneous)

9. 1-pyrroline-5-carboxylate dehydrogenase, EC 1.5.1.12
   1-Pyrroline-5-carboxylate + 2 H2O + NAD+ -> L-Glutamate + H+ + NADH  (cytosol)
   Genes: WP_073065857.1 or WP_073067690.1

10. Pyrroline-5-carboxylate reductase, EC 1.5.1.2
   1-Pyrroline-5-carboxylate + 2 H+ + NADPH -> NADP+ + L-Proline  (cytosol)
   Genes: WP_073060366.1

11. Proline dehydrogenase, EC 1.5.99.8
   FAD + L-Proline -> 1-Pyrroline-5-carboxylate + FADH2 + H+  (cytosol)
   Genes: WP_073065857.1 or WP_073067690.1

12. Pyrroline-5-carboxylate reductase(nadh), EC 1.5.99.8
   1-Pyrroline-5-carboxylate + 2 H+ + NADH -> NAD+ + L-Proline  (cytosol)
   Genes: WP_073060366.1

13. Succinate-semialdehyde dehydrogenase (NAD), EC 1.2.1.24
   H2O + NAD+ + Succinic semialdehyde -> 2 H+ + NADH + Succinate  (cytosol)
   Genes: WP_073065235.1 or WP_073067420.1

14. Succinate-semialdehyde dehydrogenase (NADP), EC 1.2.1.79
   H2O + NADP+ + Succinic semialdehyde -> 2 H+ + NADPH + Succinate  (cytosol)
   Genes: WP_073067210.1 or WP_073067420.1

15. Acetylornithine deacetylase, EC 3.5.1.16
   N2-Acetyl-L-ornithine + H2O -> Acetate + Ornithine  (cytosol)

16. Ornithine carbamoyltransferase, EC 2.1.3.3
   Carbamoyl phosphate + Ornithine <-> L-Citrulline + H+ + Phosphate  (cytosol)
   Genes: WP_073063236.1 or WP_073065724.1

17. Argininosuccinate synthase, EC 6.3.4.5
   L-Aspartate + ATP + L-Citrulline -> AMP + N(omega)-(L-Arginino)succinate + H+ + Diphosphate  (cytosol)
   Genes: WP_073061893.1

18. Argininosuccinate lyase, EC 4.3.2.1
   N(omega)-(L-Arginino)succinate <-> L-Arginine + Fumarate  (cytosol)
   Genes: WP_073066739.1

19. Ornithine cyclodeaminase, EC 4.3.1.12
   Ornithine -> Ammonium + L-Proline  (cytosol)
   Genes: WP_073065298.1

20. Ornithine Decarboxylase, EC 4.1.1.17
   H+ + Ornithine -> CO2 + Putrescine  (cytosol)
   Genes: WP_073067452.1

21. Putrescine Transaminase, EC 2.6.1.82
   2-Oxoglutarate + Putrescine -> 4-Aminobutanal + L-Glutamate  (cytosol)

22. Ornithine transaminase, EC 2.6.1.13
   2-Oxoglutarate + Ornithine -> L-Glutamate + L-Glutamate 5-semialdehyde  (cytosol)
   Genes: WP_073065741.1

23. Aminopeptidase (pro-gly)
   H2O + L-Prolinylglycine -> Glycine + L-Proline  (cytosol)
   Genes: WP_073060949.1 or WP_073062695.1 or WP_073065374.1

24. Carbamoyl-phosphate synthase (glutamine-hydrolysing), EC 6.3.5.5
   2 ATP + L-Glutamine + H2O + Bicarbonate -> 2 ADP + Carbamoyl phosphate + L-Glutamate + 2 H+ + Phosphate  (cytosol)
   Genes: WP_073060461.1 or WP_073064531.1 or (WP_073060461.1 and WP_073064531.1)

25. Glutathionylspermidine amidase, EC 3.5.1.-, 3.5.1.78
   Glutathionylspermidine + H2O -> Reduced glutathione + Spermidine  (cytosol)
   Genes: WP_073060383.1

26. Glutathionylspermidine synthetase, EC 6.3.1.8, 6.3.1.9
   ATP + Reduced glutathione + Spermidine -> ADP + Glutathionylspermidine + H+ + Phosphate  (cytosol)
   Genes: WP_073060383.1

Subsystem: Arginine and proline metabolism